Pathway: Base excision repair - Silene latifolia (white campion)
KEGG pathway slaf03410
Organism: Silene latifolia (white campion) (Eukaryotes > Plants > Eudicots > Pink family)
The steps and any description are KEGG's general ones. This genome's genes are matched to them by orthology.
Only part of this genome's gene assignments is listed here.
Class: Genetic Information Processing > Replication and repair

## Genes
* 141596281: DNA-3-methyladenine glycosylase II [K01247; EC 3.2.2.21]
* 141657182: DNA polymerase epsilon subunit 2 [K02325; EC 2.7.7.7]
* 141614489: DNA polymerase epsilon subunit 3 [K02326; EC 2.7.7.7]
* 141642196: DNA polymerase delta subunit 2 [K02328]
* 141657296: DNA polymerase I [K02335; EC 2.7.7.7]
* 141619352: DNA polymerase delta subunit 4 [K03505]
* 141606270: DNA polymerase lambda [K03512; EC 2.7.7.7, 4.2.99.-]
* 141608558: A/G-specific adenine glycosylase [K03575; EC 3.2.2.31]
* 141642722: uracil-DNA glycosylase [K03648; EC 3.2.2.27]
* 141628143: DNA-3-methyladenine glycosylase [K03652; EC 3.2.2.21]
* 141644092: N-glycosylase/DNA lyase [K03660; EC 3.2.2.-, 4.2.99.18]
* 141618902: poly(ADP-ribose) glycohydrolase [K07759; EC 3.2.1.143]
* 141656337: bifunctional polynucleotide phosphatase/kinase [K08073; EC 3.1.3.32, 2.7.1.78]
* 141599701: formamidopyrimidine-DNA glycosylase [K10563; EC 3.2.2.23, 4.2.99.18]
* 141644065: replication factor C subunit 1 [K10754]
* 141643906: replication factor C subunit 3/5 [K10756]
* 141614354: protein mono-ADP-ribosyltransferase 3/4 [K10798; EC 2.4.2.-]
* 141653706: methyl-CpG-binding domain protein 4 [K10801; EC 3.2.2.-]
* 141610885: DNA-repair protein XRCC1 [K10803]
* 141593008: tyrosyl-DNA phosphodiesterase 1 [K10862; EC 3.1.4.-]
* 141652956: poly [ADP-ribose] polymerase 1 [K24070; EC 2.4.2.30]
